Phytohormone action > signalling peptides > NCRP (non-cysteine-rich-peptide) category > CLE-peptide activity
Oropetium thomaeum, MapMan bin assignment (PLAZA 5.0)

Identifier: 11.10.1.10
Parent bin: Phytohormone action > signalling peptides > NCRP (non-cysteine-rich-peptide) category
Child terms with annotated genes: Phytohormone action > signalling peptides > NCRP (non-cysteine-rich-peptide) category > CLE-peptide activity > CLE-precursor polypeptide (27)

Phytohormone action > signalling peptides > NCRP (non-cysteine-rich-peptide) category > CLE-peptide activity > CLE-precursor polypeptide (27):
Ot_Chr10_g23998 Ot_Chr1_g09307 Ot_Chr1_g09409 Ot_Chr1_gn31512 Ot_Chr1_gn31572 Ot_Chr1_gn31942 Ot_Chr2_g17711 Ot_Chr2_g17712 Ot_Chr2_g17713 Ot_Chr2_gn32928 Ot_Chr2_gn32988 Ot_Chr3_g07012 Ot_Chr3_g07239 Ot_Chr3_g12548 Ot_Chr3_g12550 Ot_Chr4_g00760 Ot_Chr4_g07907 Ot_Chr4_g19647 Ot_Chr4_gn35497 Ot_Chr5_g03471 Ot_Chr5_g03528 Ot_Chr5_g03549 Ot_Chr5_g03901 Ot_Chr5_gn36329 Ot_Chr6_g01940
Ot_Chr6_g12195 Ot_Chr6_g22769
